Menaquinone biosynthesis in Psychrobacter immobilis

Class: Quinol/quinone metabolism. Proteins placed by automatic annotation (unreviewed entries).

Sub-pathway: menaquinol from 1,4-dihydroxy-2-naphthoate
Step 2 of 2: demethylmenaquinone methyltransferase (EC 2.1.1.163); 2-methoxy-6-polyprenyl-1,4-benzoquinol methylase (EC 2.1.1.201). Genes: ubiE (C8D84_10185, A0A2V2A653)
  a 2-demethylmenaquinol + S-adenosyl-L-methionine = a menaquinol + S-adenosyl-L-homocysteine + H(+) [RHEA:42640]
  a 2-methoxy-6-(all-trans-polyprenyl)benzene-1,4-diol + S-adenosyl-L-methionine = a 5-methoxy-2-methyl-3-(all-trans-polyprenyl)benzene-1,4-diol + S-adenosyl-L-homocysteine + H(+) [RHEA:28286]
